A KEGG organism pathway
Organism: Ursus arctos (brown bear) (Eukaryotes > Animals > Mammals > Carnivora)
Derived from the reference map by orthology, which does not show that the pathway is active here.

[Interactions and regulation (reference wiring, genes placed by orthology)]
BGC 945 inhibits TYMS.
Plevitrexed (INN) inhibits TYMS.
Talotrexin ammonium (USAN) inhibits DHFR/113254535 [DHFR].
Trimetrexate (USAN/INN) inhibits DHFR/113254535 [DHFR].
CHUK/IKBKB/IKBKG indirectly activates NFKB1/RELA.
NFKB1/RELA induces expression of TNF, IL1B and IL6.

[Genes]
113254535: dihydrofolate reductase-like [K00287; EC 1.5.1.3]
DHFR (113255158): dihydrofolate reductase [K00287; EC 1.5.1.3]
MTR (113258942): methionine synthase isoform X1 [K00548; EC 2.1.1.13]
TYMS (113253260): thymidylate synthase isoform X2 [K00560; EC 2.1.1.45]
SHMT2 (113256389): serine hydroxymethyltransferase, mitochondrial [K00600; EC 2.1.2.1]
SHMT1 (113271286): serine hydroxymethyltransferase, cytosolic [K00600; EC 2.1.2.1]
ATIC (113250494): bifunctional purine biosynthesis protein ATIC [K00602; EC 2.1.2.3, 3.5.4.10]
GGH (113268062): gamma-glutamyl hydrolase [K01307; EC 3.4.19.9]
FPGS (113266441): folylpolyglutamate synthase, mitochondrial isoform X1 [K01930; EC 6.3.2.17]
NFKB1 (113263101): nuclear factor NF-kappa-B p105 subunit isoform X3 [K02580]
TNF (113243711): tumor necrosis factor [K03156]
CHUK (113251823): inhibitor of nuclear factor kappa-B kinase subunit alpha isoform X1 [K04467; EC 2.7.11.10]
IL1B (113242506): interleukin-1 beta [K04519]
RELA (113244102): LOW QUALITY PROTEIN: transcription factor p65 [K04735]
IL6 (113261280): interleukin-6 [K05405]
ABCC1 (113270755): multidrug resistance-associated protein 1 isoform X1 [K05665; EC 7.6.2.3]
ABCC2 (113251819): ATP-binding cassette sub-family C member 2 [K05666]
ABCC3 (113265630): LOW QUALITY PROTEIN: ATP-binding cassette sub-family C member 3 [K05667]
ABCC5 (113254411): ATP-binding cassette sub-family C member 5 isoform X2 [K05668]
ABCC4 (113251471): ATP-binding cassette sub-family C member 4 isoform X1 [K05673]
ABCG2 (113263158): broad substrate specificity ATP-binding cassette transporter ABCG2 isoform X2 [K05681]
IKBKB (113245546): inhibitor of nuclear factor kappa-B kinase subunit beta isoform X2 [K07209; EC 2.7.11.10]
IKBKG (113247832): NF-kappa-B essential modulator isoform X1 [K07210]
GART (113264297): trifunctional purine biosynthetic protein adenosine-3 [K11787; EC 6.3.4.13, 2.1.2.2, 6.3.3.1]
FOLR1 (113269262): folate receptor alpha isoform X1 [K13649]
FOLR2 (113269263): folate receptor beta [K13649]
113269269: LOW QUALITY PROTEIN: folate receptor beta-like [K13649]
SLC19A1 (113242695): reduced folate transporter isoform X1 [K14609]
SLC46A1 (113269031): proton-coupled folate transporter [K14613]
MTHFR (113270501): methylenetetrahydrofolate reductase (NADPH) isoform X2 [K25004; EC 1.5.1.53]

Name of this pathway: Antifolate resistance - Ursus arctos (brown bear)
KEGG pathway uah01523
Class: Human Diseases > Drug resistance: antineoplastic

Since the 1940s, antifolates have played a pivotal role in drug treatment of malignant, microbial, parasitic and chronic inflammatory diseases. The molecular basis of the anti-proliferative activity of antifolates relies on inhibition of key enzymes in folate metabolism, which results in disruption of purine and thymidylate biosynthesis, inhibition of DNA replication and cell death. The anti-inflammatory properties of antifolate have been most strongly related to its ability to block the release of pro-inflammatory cytokines such as tumour necrosis factor (TNF)-alpha or interleukin (IL)-1beta. Cells may develop resistance to an antifolate drug by virtue of impaired drug transport into cells, augmented drug export, impaired activation of antifolates through polyglutamylation, augmented hydrolysis of antifolate polyglutamates, increased expression and mutation of target enzymes, and the augmentation of cellular tetrahydrofolate-cofactor pools in cells.
